Stard6
Organism: Rattus norvegicus (translated from human by orthology)
Identifier: A0A0G2JVS5

Regulation collected from pathway and interaction resources:
A0A0G2JSI8 regulates transcription of Stard6 [HTRIdb; PMID 20610535]